Chromatin organisation > post-translational histone modification > histone acetylation > NuA4 histone acetyltransferase complex > assembly platform > platform component EAF1
Acer truncatum, MapMan bin assignment (PLAZA 5.0)

Identifier: 12.3.1.1.2.1
Parent bin: Chromatin organisation > post-translational histone modification > histone acetylation > NuA4 histone acetyltransferase complex > assembly platform

Genes assigned to this bin (2):
- Atru.chr5.2101
- Atru.chr5.2102
